Pathway: Tyrosine metabolism - Erysipelothrix enhydrae
KEGG pathway eeh00350
Organism: Erysipelothrix enhydrae (Prokaryotes > Bacteria > other Bacillota > Erysipelothrix)
Projected from a reference pathway through KEGG orthologs, so not all of it need apply to this organism.
Only part of this genome's gene assignments is listed here.
Class: Metabolism > Amino acid metabolism

## Reactions
* 3,4-Dihydroxyphenylethyleneglycol <=> 3,4-Dihydroxymandelaldehyde. 3,4-Dihydroxyphenylethyleneglycol + NAD+ <=> 3,4-Dihydroxymandelaldehyde + NADH + H+ (R04880, EC 1.1.1.1). Catalysed by acetaldehyde dehydrogenase / alcohol dehydrogenase: adhE (LLS04_01520).
